Organism: Brevibacillus fortis. Proteins placed by automatic annotation (unreviewed entries).

Sub-pathway: acetyl-CoA from acetate
Step 1 of 2: acetate kinase (EC 2.7.2.1). Genes: ackA (C7R93_13055, A0A2P7V811)
  acetate + ATP = acetyl phosphate + ADP [RHEA:11352]

Pathway: acetyl-CoA biosynthesis (metabolic intermediate biosynthesis) in Brevibacillus fortis.
